Oxidative phosphorylation in Tripneustes gratilla

Class: Energy metabolism. Proteins placed by automatic annotation (unreviewed entries).

Member: cytochrome-c oxidase (EC 7.1.1.9). Genes: Q6XXD4, Q6XXD8, Q6XXD9, Q6XXE3, Q6XXE8, Q6XXF1, Q6XXF2, Q6XXF4, Q6XXF5, Q6XXF8, Q6XXG0, Q6XXG4, cox1 (Q6XXG6), Q6XXG9, Q6XXH3, Q6XXH4, Q6XXH9, Q6XXI1, Q6XXJ5, Q6XXJ6, Q6XXK8, COX1 (A0A1W5HY42)
  4 Fe(II)-[cytochrome c] + O2 + 8 H(+)(in) = 4 Fe(III)-[cytochrome c] + 2 H2O + 4 H(+)(out) [RHEA:11436]
